L-homocysteine biosynthesis in Cochleicola gelatinilyticus

Class: Amino-acid biosynthesis. Proteins placed by automatic annotation (unreviewed entries).

Sub-pathway: L-homocysteine from S-adenosyl-L-homocysteine
Step 1 of 1: adenosylhomocysteinase (EC 3.13.2.1). Genes: ahcY (ULVI_04520, A0A167ITN4)
  S-adenosyl-L-homocysteine + H2O = L-homocysteine + adenosine [RHEA:21708]
